One subsystem of EMBL GEMs Acetobacter nitrogenifigens DSM 23921 LMG 23498, a genome-scale metabolic model of Acetobacter nitrogenifigens DSM 23921 LMG 23498: 3 reactions and 4 genes.
The model file names no subsystems; reactions are grouped by the subsystem or pathway that their identifiers have in BiGG, VMH, KEGG or MetaCyc, so a group may be only a fragment of its pathway.

- ATP + (R)-Glycerate → 3-Phospho-D-glycerate + ADP + H+ in the cytosol. Glycerate kinase (EC 2.7.1.31), encoded by WP_026396695.1.
- Glyoxylate + H+ + NADH → Glycolate + NAD+ in the cytosol. Glycolate dehydrogenase (NAD) (EC 1.1.1.79), encoded by WP_026396790.1 or WP_026397522.1 or WP_026397917.1.
- Glyoxylate + H+ + NADPH → Glycolate + NADP+ in the cytosol. Glycolate dehydrogenase (NADP) (EC 1.1.1.79), encoded by WP_026396790.1 or WP_026397917.1.

Subsystem: Glyoxylate Metabolism